Protoporphyrin-IX biosynthesis in Pedobacter roseus

Class: Porphyrin-containing compound metabolism. Proteins placed by automatic annotation (unreviewed entries).

Sub-pathway: 5-aminolevulinate from L-glutamyl-tRNA(Glu)
Step 1 of 2: glutamyl-tRNA reductase (EC 1.2.1.70). Genes: hemA (H9L23_17260, A0A7G9QBZ1)
  (S)-4-amino-5-oxopentanoate + tRNA(Glu) + NADP(+) = L-glutamyl-tRNA(Glu) + NADPH + H(+) [RHEA:12344]
Step 2 of 2: glutamate-1-semialdehyde 2,1-aminomutase (EC 5.4.3.8). Genes: hemL (H9L23_17240, A0A7G9QBY7)
  (S)-4-amino-5-oxopentanoate = 5-aminolevulinate [RHEA:14265]

Sub-pathway: coproporphyrinogen-III from 5-aminolevulinate
Step 1 of 4: porphobilinogen synthase (EC 4.2.1.24). Genes: hemB (H9L23_17245, A0A7G9QBY8)
  2 5-aminolevulinate = porphobilinogen + 2 H2O + H(+) [RHEA:24064]
Step 4 of 4: uroporphyrinogen decarboxylase (EC 4.1.1.37). Genes: hemE (H9L23_17220, A0A7G9QBY3)
  uroporphyrinogen III + 4 H(+) = coproporphyrinogen III + 4 CO2 [RHEA:19865]

Sub-pathway: protoporphyrinogen-IX from coproporphyrinogen-III (AdoMet route)
Step 1 of 1: coproporphyrinogen dehydrogenase (EC 1.3.98.3). Genes: hemN (H9L23_09360, A0A7G9QLN1)
  coproporphyrinogen III + 2 S-adenosyl-L-methionine = protoporphyrinogen IX + 2 5'-deoxyadenosine + 2 L-methionine + 2 CO2 [RHEA:15425]

Sub-pathway: protoporphyrin-IX from protoporphyrinogen-IX
Step 1 of 1. Genes: H9L23_17205 (A0A7G9QBY0)
  protoporphyrinogen IX + 3 A = protoporphyrin IX + 3 AH2 [RHEA:62000]
